Photorespiration

Organism: Malus domestica
Source: Plant Reactome R-MDO-1119312; GO: photorespiration (GO:0009853)

Inferred computationally, by protein orthology, from the curated rice pathway; names of forms and residue numbers follow that pathway's proteins.

Parent pathway: Metabolism and regulation

Steps (the source gives no order; links and order are inferred where one step's product is used by another):

(1) glycolate+O2 -> glyoxylate+H2O2
glycolate => glyoxylate
Takes place in: peroxisomal matrix
Enzyme or catalyst: Homologues of Glycolate oxidase, (S)-2-hydroxy-acid oxidase activity (EC 1.1.3.15)
Where:
  Homologues of Glycolate oxidase = any of LOC103445750, LOC103435655
Leads to: step 4, step 2

(2) serine+glyoxylate -> glycine+hydroxypyruvate
L-Ser + glyoxylate => hydroxypyruvate + Gly
Takes place in: peroxisomal matrix
Enzyme or catalyst: Homologues of SGAT, L-serine:glyoxylate transaminase activity (EC 2.6.1.45)
Where:
  L-Ser = L-serine
  hydroxypyruvate = 3-hydroxypyruvic acid
  Gly = glycine
  Homologues of SGAT = any of LOC103423201, LOC103427269
Leads to: step 3

(3) hydroxypyruvate+NADH -> glycerate+NAD+
hydroxypyruvate + NADH => glycerate + NAD+
Takes place in: peroxisomal matrix
Enzyme or catalyst: MD05G0100500, hydroxypyruvate reductase (NADH) activity (EC 1.1.1.29)
Where:
  glycerate = D-glyceric acid

(4) glyoxylate+glutamate -> glycine+alpha-ketoglutarate
L-Glu + glyoxylate => Gly + 2OG
Takes place in: peroxisomal matrix
Enzyme or catalyst: Homologues of GGAT, glycine:2-oxoglutarate transaminase activity (EC 2.6.1.4)
Where:
  L-Glu = L-glutamic acid
  2OG = 2-oxoglutarate(2-)
  Homologues of GGAT = any of LOC103403075, LOC103452041

(5) D-ribulose-1,5-bisphosphate+O2 -> 2-phosphoglycolate+3-phosphoglycerate
D-ribulose-1,5-bisphosphate + O2 => 2-phosphoglycolate + 3PG
Takes place in: chloroplast
Enzyme or catalyst: RuBisCO, ribulose-bisphosphate carboxylase activity (EC 4.1.1.39)
Where:
  D-ribulose-1,5-bisphosphate = D-ribose 1,5-bisphosphate
  2-phosphoglycolate = 2-phosphoglycolic acid
  3PG = 3-phosphonato-D-glycerate(3-)
  RuBisCO = complex of Homologues of rbcS, Ghost homologue of rbcL
  Homologues of rbcS = any of LOC103416457, LOC103444126, LOC103432255
Leads to: step 6

(6) 2-phosphoglycolate+H2O -> glycolate+phosphate
2-phosphoglycolate + H2O => glycolate + phosphate
Takes place in: chloroplast
Enzyme or catalyst: MD10G0290300, phosphoglycolate phosphatase activity (EC 3.1.3.18)
Where:
  glycolate = glycolic acid

(7) glycine+5,10-CH2-THF -> serine+THF
Gly + 5,10-methylene-THF => L-Ser + THF
Takes place in: mitochondrial matrix
Where:
  5,10-methylene-THF = (6R)-5,10-methylenetetrahydrofolate(2-)
  THF = (6S)-5,6,7,8-tetrahydrofolate(2-)
Leads to: step 8

(8) glycine+NAD+THF -> 5,10-ch2-THF+CO2+NH3+NADH
Gly + NAD+ + THF => 5,10-methylene-THF + CO2 + NADH + NH3
Takes place in: mitochondrial matrix
Enzyme or catalyst: GDC, glycine dehydrogenase (decarboxylating) activity (EC 1.4.4.2)
Where:
  GDC = complex of GDC-H, Homologues of 2-oxoglutarate dehydrogenase, Homologues of GDC-P, Homologues of GDC-T
  GDC-H = any of Homologues of GDC-H, LOC103435283
  Homologues of GDC-H = any of LOC114827726, MD09G0120300
  Homologues of 2-oxoglutarate dehydrogenase = any of LOC103423928, LOC103432166
  Homologues of GDC-P = any of LOC103440758, LOC103455829
  Homologues of GDC-T = any of MD05G0292100, LOC103446734
Leads to: step 7

(9) glycerate+ATP -> 3-phosphoglycerate+ADP
glycerate + ATP => ADP + 3PG
Takes place in: chloroplast

Genes (20): LOC103403075, LOC103416457, LOC103423201, LOC103423928, LOC103427269, LOC103432166, LOC103432255, LOC103435283, LOC103435655, LOC103440758, LOC103444126, LOC103445750, LOC103446734, LOC103452041, LOC103455829, LOC114827726, MD05G0100500, MD05G0292100, MD09G0120300, MD10G0290300